Peroxisomal fatty acid beta-oxidation in Hyaloscypha bicolor E

Class: Lipid metabolism. Proteins placed by automatic annotation (unreviewed entries).

Member: acyl-CoA oxidase (EC 1.3.3.6). Genes: K444DRAFT_649935 (A0A2J6TSJ6)
  a 2,3-saturated acyl-CoA + O2 = a (2E)-enoyl-CoA + H2O2 [RHEA:38959]
Other members. Genes: K444DRAFT_653047 (A0A2J6T693)
